A KEGG organism pathway
Organism: Desulfomicrobium sp. ZS1 (Prokaryotes > Bacteria > Thermodesulfobacteriota > Desulfomicrobium)
Projected from a reference pathway through KEGG orthologs, so not all of it need apply to this organism.

[Genes]
  mutS (NLA06_06425): DNA mismatch repair protein MutS [K03555]
  NLA06_00615: Smr/MutS family protein [K07456]
  mutL (NLA06_11525): DNA mismatch repair endonuclease MutL [K03572]
  NLA06_00565: ATP-dependent helicase [K03657; EC 5.6.2.4]
  xseA (NLA06_04995): exodeoxyribonuclease VII large subunit [K03601; EC 3.1.11.6]
  xseB (NLA06_05005): exodeoxyribonuclease VII small subunit [K03602; EC 3.1.11.6]
  recJ (NLA06_13640): single-stranded-DNA-specific exonuclease RecJ [K07462; EC 3.1.-.-]
  NLA06_11225: single-stranded DNA-binding protein [K03111]
  dnaE (NLA06_00490): DNA polymerase III subunit alpha [K02337; EC 2.7.7.7]
  dnaN (NLA06_15420): DNA polymerase III subunit beta [K02338; EC 2.7.7.7]
  dnaX (NLA06_11975): DNA polymerase III subunit gamma/tau [K02343; EC 2.7.7.7]
  NLA06_00280: DNA polymerase III subunit delta [K02340; EC 2.7.7.7]
  NLA06_15065: DNA polymerase III subunit delta' [K02341; EC 2.7.7.7]
  NLA06_10130: 3'-5' exonuclease [K02342; EC 2.7.7.7]
  NLA06_12250: 3'-5' exonuclease [K02342; EC 2.7.7.7]
  NLA06_02620: helix-hairpin-helix domain-containing protein [K01972; EC 6.5.1.2]

Name of this pathway: Mismatch repair - Desulfomicrobium sp. ZS1
KEGG pathway desu03430
Class: Genetic Information Processing > Replication and repair
